Gluconeogenesis in Salinimicrobium catena

Class: Carbohydrate biosynthesis. Proteins placed by automatic annotation (unreviewed entries).

Member: pyruvate, water dikinase (EC 2.7.9.2). Genes: SAMN04488034_103237 (A0A1H5N063)
  pyruvate + ATP + H2O = phosphoenolpyruvate + AMP + phosphate + 2 H(+) [RHEA:11364]
Member: glucose-6-phosphate isomerase (EC 5.3.1.9). Genes: pgi (SAMN04488034_101643, A0A1H5J6D3)
  alpha-D-glucose 6-phosphate = beta-D-fructose 6-phosphate [RHEA:11816]
Member: triose-phosphate isomerase (EC 5.3.1.1). Genes: tpiA (SAMN04488034_104133, A0A1H5NF19)
  D-glyceraldehyde 3-phosphate = dihydroxyacetone phosphate [RHEA:18585]
Member: phosphoenolpyruvate carboxykinase (ATP) (EC 4.1.1.49). Genes: pckA (SAMN04488034_101764, A0A1H5JLP5)
  oxaloacetate + ATP = phosphoenolpyruvate + ADP + CO2 [RHEA:18617]
Member: pyruvate carboxylase (EC 6.4.1.1). Genes: SAMN04488034_10519 (A0A1H5NQC1)
  hydrogencarbonate + pyruvate + ATP = oxaloacetate + ADP + phosphate + H(+) [RHEA:20844]
